EMBL GEMs Frankia inefficax EuI1c: Reactions with no subsystem
Organism: Frankia inefficax EuI1c
19 reactions and 12 genes.

- 4-Carboxymuconolactone → CO2 + H+ + 5-Oxo-4,5-dihydrofuran-2-acetate in the cytosol. 4 carboxymuconolactone decarboxylase (EC 4.1.1.44), encoded by WP_013423200.1.
- (S)-3-Hydroxydodecanoyl-CoA ⇌ H2O + Trans Dodec 2 enoyl CoA in the cytosol. 3 hydroxyacyl CoA dehydratase  3 hydroxydodecanoyl CoA, encoded by WP_013425885.1 or WP_013426521.1.
- Oxidized glutathione + 2 H2O ⇌ 2 Reduced glutathione + Hydrogen peroxide in the extracellular space. Glutathione peroxidase, encoded by WP_013426301.1.
- Acetoacetyl-CoA + H+ + NADH ⇌ NAD+ + S 3 Hydroxybutyryl CoA in the cytosol. 3 hydroxyacyl CoA dehydrogenase  acetoacetyl CoA, encoded by WP_013422494.1.
- S 3 Hydroxybutyryl CoA ⇌ Crotonoyl-CoA + H2O in the cytosol. 3 hydroxyacyl CoA dehydratase  3 hydroxybutanoyl CoA, encoded by WP_013425885.1 or WP_013426521.1.
- (S)-2-Acetolactate + H+ + NADPH → (R)-2,3-Dihydroxy-3-methylbutanoate + NADP+ in the cytosol. Acetohydroxy acid isomeroreductase (EC 1.1.1.86), encoded by WP_013422211.1.
- 3-Oxohexanoyl-CoA + CoA → Acetyl-CoA + Butanoyl-CoA in the cytosol. 3-ketoacyl-CoA thiolase (EC 2.3.1.9), encoded by WP_013425319.1 or WP_013425660.1.
- Acetoacetyl-CoA + Acetyl-CoA + H2O → CoA + H+ + Hydroxymethylglutaryl CoA in the cytosol. Hydroxymethylglutaryl CoA synthase (ir) (EC 2.3.3.10), no gene assigned.
- 3-Oxooctanoyl-CoA + CoA → Acetyl-CoA + Hexanoyl-CoA (n-C6:0CoA) in the cytosol. 3-ketoacyl-CoA thiolase (EC 2.3.1.9), encoded by WP_013425319.1 or WP_013425660.1.
- 3-Oxodecanoyl-CoA + CoA → Acetyl-CoA + Octanoyl-CoA (n-C8:0CoA) in the cytosol. 3-ketoacyl-CoA thiolase (EC 2.3.1.9), encoded by WP_013425319.1 or WP_013425660.1.
- 3-Oxododecanoyl-CoA + CoA → Acetyl-CoA + Decanoyl-CoA (n-C10:0CoA) in the cytosol. 3-ketoacyl-CoA thiolase (EC 2.3.1.9), encoded by WP_013425319.1 or WP_013425660.1.
- 3-Oxotetradecanoyl-CoA + CoA → Acetyl-CoA + Dodecanoyl-CoA (n-C12:0CoA) in the cytosol. 3-ketoacyl-CoA thiolase (EC 2.3.1.9), encoded by WP_013425319.1 or WP_013425660.1.
- 3-Oxohexadecanoyl-CoA + CoA → Acetyl-CoA + Tetradecanoyl-CoA (n-C14:0CoA) in the cytosol. 3-ketoacyl-CoA thiolase (EC 2.3.1.9), encoded by WP_013425319.1 or WP_013425660.1.
- H2O + 2-Oxopent-4-enoate → 4-Hydroxy-2-oxopentanoate in the cytosol. OP4ENH3 (EC 4.2.1.80), encoded by WP_013422438.1.
- 4-Hydroxy-2-oxopentanoate → Acetaldehyde + Pyruvate in the cytosol. HOPNTAL3 (EC 4.1.3.39), encoded by WP_013425227.1.
- D-Glucose 6-phosphate + H2O → D-Glucose + Phosphate in the cytosol. PPGKr (EC 3.1.3.9), encoded by WP_013422369.1.
- 2 Reduced glutathione + S-Sulfo-L-cysteine ⇌ L-Cysteine + Oxidized glutathione + H+ + Sulfite in the cytosol. SCYSSL, no gene assigned.
- L-Cysteine + H+ + NADPH → L-Alanine + Hydrogen sulfide + NADP+ in the cytosol. Cysteine lyase (nadph), encoded by WP_013425932.1.
- 0.000215957 10-Formyltetrahydrofolate + 0.497466 L-Alanine + 0.000215957 S-Adenosyl-L-methionine + 0.286451 L-Arginine + 0.233442 L-Asparagine + 0.233442 L-Aspartate + 52.4155 ATP + 0.00504062 Calcium + 0.00504062 Chloride + 0.000557809 CoA + 9.68419e-05 Co2+ + 0.129292 CTP + 0.000686609 Cu2+ + 0.0886878 L-Cysteine + 0.0253397 DATP + 0.0261638 DCTP + 0.0261638 DGTP + 0.0253397 DTTP + 0.000215957 FAD + 0.00650293 Fe2+ + 0.00756142 Fe3+ + 0.254849 L-Glutamine + 0.254849 L-Glutamate + 0.59329 Glycine + 0.208303 GTP + 47.0666 H2O + 0.0917461 L-Histidine + 0.281354 L-Isoleucine + 0.189029 Potassium + 0.436303 L-Leucine + 0.332324 L-Lysine + 0.148832 L-Methionine + 0.00840103 Magnesium + 0.000215957 5,10-Methylenetetrahydrofolate + 0.000669178 Mn2+ + 9.68419e-05 Menaquinol 8 + 0.00177318 NAD+ + 0.000432883 NADP+ + 0.179414 L-Phenylalanine + 0.214074 L-Proline + 0.000215957 Pyridoxal 5'-phosphate + 0.000215957 Riboflavin + 0.208977 L-Serine + 0.004201 Sulfate + 0.000215957 5,6,7,8-Tetrahydrofolate + 0.000215957 Thiamine diphosphate + 0.245675 L-Threonine + 0.0550478 L-Tryptophan + 0.133541 L-Tyrosine + 0.0968419 Undecaprenyl-diphospho-N-acetylmuramoyl-(N-acetylglucosamine)-L-ala-D-glu-meso-2,6-diaminopimeloyl-D-ala-D-ala + 0.139553 UTP + 0.409798 L-Valine + 0.000330231 Zinc → 52.2462 ADP + 52.2462 H+ + 52.242 Phosphate + 0.749462 Diphosphate in the cytosol. Biomass reaction, no gene assigned.

Genes: WP_013423200.1, WP_013425932.1, WP_013425885.1, WP_013426521.1, WP_013426301.1, WP_013422494.1, WP_013425227.1, WP_013422211.1, WP_013425319.1, WP_013425660.1, WP_013422438.1, WP_013422369.1